WALNUT_00018866 targets
Juglans regia, PlantRegMap

Method: promoter scan with the factor's binding motif, no further support

Genes with the motif in their promoter (334):
WALNUT_00015705, WALNUT_00024168, WALNUT_00008998, WALNUT_00028271, WALNUT_00008113, WALNUT_00005723, WALNUT_00013147, WALNUT_00006926, WALNUT_00015788, WALNUT_00011781, WALNUT_00011294, WALNUT_00025642, WALNUT_00031317, WALNUT_00013886, WALNUT_00027757, WALNUT_00027478, WALNUT_00018640, WALNUT_00008991, WALNUT_00022837, WALNUT_00001186, WALNUT_00002983, WALNUT_00013634, WALNUT_00002327, WALNUT_00011955, WALNUT_00001211,
WALNUT_00007547, WALNUT_00023158, WALNUT_00006940, WALNUT_00004375, WALNUT_00012385, WALNUT_00018225, WALNUT_00023773, WALNUT_00000432, WALNUT_00012895, WALNUT_00018711, WALNUT_00017186, WALNUT_00008182, WALNUT_00022028, WALNUT_00007786, WALNUT_00003817, WALNUT_00028595, WALNUT_00016342, WALNUT_00007612, WALNUT_00014465, WALNUT_00026806, WALNUT_00017665, WALNUT_00020178, WALNUT_00018746, WALNUT_00003485, WALNUT_00003895,
WALNUT_00007198, WALNUT_00014525, WALNUT_00010628, WALNUT_00005548, WALNUT_00023841, WALNUT_00001518, WALNUT_00005807, WALNUT_00004498, WALNUT_00006672, WALNUT_00011538, WALNUT_00032024, WALNUT_00009479, WALNUT_00016245, WALNUT_00020517, WALNUT_00031798, WALNUT_00020037, WALNUT_00012471, WALNUT_00023653, WALNUT_00020897, WALNUT_00015130, WALNUT_00024471, WALNUT_00011062, WALNUT_00014744, WALNUT_00026571, WALNUT_00025749,
WALNUT_00003390, WALNUT_00005850, WALNUT_00008752, WALNUT_00027837, WALNUT_00009549, WALNUT_00015142, WALNUT_00011878, WALNUT_00000952, WALNUT_00010421, WALNUT_00011508, WALNUT_00031817, WALNUT_00025590, WALNUT_00031191, WALNUT_00019233, WALNUT_00003174, WALNUT_00029085, WALNUT_00024672, WALNUT_00011623, WALNUT_00020239, WALNUT_00030380, WALNUT_00024145, WALNUT_00011793, WALNUT_00016017, WALNUT_00031779, WALNUT_00020569,
WALNUT_00001070, WALNUT_00030723, WALNUT_00000385, WALNUT_00020160, WALNUT_00020043, WALNUT_00000401, WALNUT_00002440, WALNUT_00019821, WALNUT_00020376, WALNUT_00004077, WALNUT_00019392, WALNUT_00029769, WALNUT_00030051, WALNUT_00017786, WALNUT_00012442, WALNUT_00025514, WALNUT_00005048, WALNUT_00010411, WALNUT_00003581, WALNUT_00028034, WALNUT_00008063, WALNUT_00020356, WALNUT_00002910, WALNUT_00022478, WALNUT_00016247,
WALNUT_00016345, WALNUT_00024598, WALNUT_00018145, WALNUT_00026810, WALNUT_00015568, WALNUT_00029027, WALNUT_00008482, WALNUT_00013191, WALNUT_00023145, WALNUT_00030496, WALNUT_00008990, WALNUT_00011968, WALNUT_00008658, WALNUT_00005472, WALNUT_00028153, WALNUT_00014794, WALNUT_00025797, WALNUT_00020476, WALNUT_00014211, WALNUT_00024688, WALNUT_00009274, WALNUT_00009644, WALNUT_00023833, WALNUT_00000708, WALNUT_00023251,
WALNUT_00026941, WALNUT_00003682, WALNUT_00026646, WALNUT_00021725, WALNUT_00003769, WALNUT_00026617, WALNUT_00001813, WALNUT_00027279, WALNUT_00017691, WALNUT_00020561, WALNUT_00023784, WALNUT_00012958, WALNUT_00001790, WALNUT_00024629, WALNUT_00015507, WALNUT_00010239, WALNUT_00000722, WALNUT_00031037, WALNUT_00007529, WALNUT_00000268, WALNUT_00026021, WALNUT_00027245, WALNUT_00019427, WALNUT_00028300, WALNUT_00012121,
WALNUT_00000889, WALNUT_00005474, WALNUT_00000239, WALNUT_00002481, WALNUT_00000950, WALNUT_00011539, WALNUT_00008398, WALNUT_00007337, WALNUT_00016817, WALNUT_00000956, WALNUT_00014582, WALNUT_00010609, WALNUT_00000502, WALNUT_00020228, WALNUT_00027217, WALNUT_00027280, WALNUT_00003229, WALNUT_00008780, WALNUT_00020254, WALNUT_00016260, WALNUT_00008390, WALNUT_00001284, WALNUT_00009407, WALNUT_00005977, WALNUT_00003411,
WALNUT_00013957, WALNUT_00007768, WALNUT_00007494, WALNUT_00012907, WALNUT_00021143, WALNUT_00006175, WALNUT_00032493, WALNUT_00030572, WALNUT_00017609, WALNUT_00009107, WALNUT_00006350, WALNUT_00006888, WALNUT_00003246, WALNUT_00007963, WALNUT_00019842, WALNUT_00011602, WALNUT_00012293, WALNUT_00023778, WALNUT_00009808, WALNUT_00011387, WALNUT_00001488, WALNUT_00013763, WALNUT_00007243, WALNUT_00025935, WALNUT_00012619,
WALNUT_00017199, WALNUT_00010147, WALNUT_00006018, WALNUT_00024703, WALNUT_00014816, WALNUT_00007744, WALNUT_00019710, WALNUT_00012835, WALNUT_00026594, WALNUT_00010283, WALNUT_00014093, WALNUT_00015523, WALNUT_00026009, WALNUT_00007141, WALNUT_00029689, WALNUT_00028018, WALNUT_00020915, WALNUT_00008469, WALNUT_00022158, WALNUT_00001789, WALNUT_00001458, WALNUT_00022247, WALNUT_00015653, WALNUT_00008902, WALNUT_00018896,
WALNUT_00024718, WALNUT_00013975, WALNUT_00004384, WALNUT_00003022, WALNUT_00030187, WALNUT_00012698, WALNUT_00019083, WALNUT_00007635, WALNUT_00013305, WALNUT_00029052, WALNUT_00016510, WALNUT_00014847, WALNUT_00003630, WALNUT_00009200, WALNUT_00016433, WALNUT_00010096, WALNUT_00023729, WALNUT_00011265, WALNUT_00016091, WALNUT_00020848, WALNUT_00027750, WALNUT_00031068, WALNUT_00014755, WALNUT_00024070, WALNUT_00021257,
WALNUT_00013569, WALNUT_00027532, WALNUT_00001746, WALNUT_00010674, WALNUT_00025571, WALNUT_00001339, WALNUT_00017262, WALNUT_00017134, WALNUT_00019324, WALNUT_00029993, WALNUT_00027843, WALNUT_00018383, WALNUT_00010882, WALNUT_00021691, WALNUT_00012809, WALNUT_00022426, WALNUT_00025060, WALNUT_00006204, WALNUT_00026161, WALNUT_00009249, WALNUT_00007575, WALNUT_00030691, WALNUT_00015957, WALNUT_00023048, WALNUT_00006277,
WALNUT_00027925, WALNUT_00005051, WALNUT_00004938, WALNUT_00013214, WALNUT_00027375, WALNUT_00002101, WALNUT_00013831, WALNUT_00024291, WALNUT_00014474, WALNUT_00003953, WALNUT_00022578, WALNUT_00027144, WALNUT_00021978, WALNUT_00017777, WALNUT_00031990, WALNUT_00013466, WALNUT_00016654, WALNUT_00021310, WALNUT_00022173, WALNUT_00004821, WALNUT_00018149, WALNUT_00004287, WALNUT_00021788, WALNUT_00017554, WALNUT_00027125,
WALNUT_00010455, WALNUT_00031139, WALNUT_00021077, WALNUT_00010263, WALNUT_00011731, WALNUT_00006090, WALNUT_00017658, WALNUT_00014687, WALNUT_00002723
